A KEGG organism pathway
Organism: Solea solea (common sole) (Eukaryotes > Animals > Fishes > other Teleostei)
Genes are placed on KEGG's reference pathway by orthology. The organism may not use every step.

[Reaction sequence 1 (genes listed for only part of it)]
(1) L-Histidine => Urocanate. L-Histidine <=> Urocanate + Ammonia (R01168, EC 4.3.1.3). Catalysed by histidine ammonia-lyase: hal (131469991).
(2) Urocanate => 4-Imidazolone-5-propanoate. 4-Imidazolone-5-propanoate <=> Urocanate + H2O (R02914, EC 4.2.1.49). Catalysed by urocanate hydratase: uroc1 (131461266).
(3) 4-Imidazolone-5-propanoate => N-Formimino-L-glutamate. 4-Imidazolone-5-propanoate + H2O <=> N-Formimino-L-glutamate (R02288, EC 3.5.2.7). Catalysed by imidazolonepropionase: amdhd1 (131456471).
(4) N-Formimino-L-glutamate => N-Formyl-L-glutamate. Reaction R02286. No gene is listed for this step.
(5) N-Formyl-L-glutamate => L-Glutamate. Reaction R00525. No gene is listed for this step.
  Alternative to steps 4-5: N-Formimino-L-glutamate <=> L-Glutamate. 5-Formiminotetrahydrofolate + L-Glutamate <=> Tetrahydrofolate + N-Formimino-L-glutamate (R02287, EC 2.1.2.5). Catalysed by glutamate formiminotransferase / formiminotetrahydrofolate cyclodeaminase: ftcd (131476641).

[Further reactions]
  Imidazole-4-acetaldehyde => Imidazole-4-acetate. Imidazole-4-acetaldehyde + NAD+ + H2O <=> Imidazole-4-acetate + NADH + H+ (R04065, EC 1.2.1.3). Catalysed by aldehyde dehydrogenase (NAD+): aldh3a2b (131458190), 131462663, 131462664, 131470878, aldh16a1 (131475151); aldehyde dehydrogenase family 9 member A1: aldh9a1b (131458513), aldh9a1a.1 (131466122); aldehyde dehydrogenase family 7 member A1: aldh7a1 (131465583).
  N-Formyl-L-aspartate => L-Aspartate. N-Formyl-L-aspartate + H2O <=> Formate + L-Aspartate (R00526, EC 3.5.1.15). Catalysed by aspartoacylase: aspa (131458857).
  Carnosine => L-Histidine. Carnosine + H2O <=> beta-Alanine + L-Histidine (R01166, EC 3.4.13.18). Catalysed by cytosolic nonspecific dipeptidase: cndp2 (131446925).
  L-Histidine => Histamine. L-Histidine <=> Histamine + CO2 (R01167, EC 4.1.1.22). Catalysed by histidine decarboxylase: hdc (131459748).
  Histamine => N-Methylhistamine. S-Adenosyl-L-methionine + Histamine <=> S-Adenosyl-L-homocysteine + N-Methylhistamine (R02155, EC 2.1.1.8). Catalysed by histamine N-methyltransferase: hnmt (131455535).
  N-Methylhistamine => Methylimidazole acetaldehyde. N-Methylhistamine + H2O + Oxygen <=> Methylimidazole acetaldehyde + Ammonia + Hydrogen peroxide (R04674, EC 1.4.3.4). Catalysed by monoamine oxidase: si:ch211-127i16.2 (131446681), maoa (131455185).
  Methylimidazole acetaldehyde => Methylimidazoleacetic acid. Methylimidazole acetaldehyde + NAD+ + H2O <=> Methylimidazoleacetic acid + NADH + H+ (R04996, EC 1.2.1.5). Catalysed by aldehyde dehydrogenase (NAD(P)+): aldh3b4 (131463539), aldh3b1 (131476147).
  Carnosine => beta-Alanyl-N(pi)-methyl-L-histidine. S-Adenosyl-L-methionine + Carnosine <=> S-Adenosyl-L-homocysteine + beta-Alanyl-N(pi)-methyl-L-histidine (R02144, EC 2.1.1.22). Catalysed by carnosine N-methyltransferase: carnmt1 (131464585).

Name of this pathway: Histidine metabolism - Solea solea (common sole)
KEGG pathway ssoe00340
Class: Metabolism > Amino acid metabolism

[Modules complete in this genome]
  Histidine degradation, histidine => N-formiminoglutamate => glutamate (M00045)
